Lipoic acid metabolism - Pyrolobus fumarii
KEGG pathway pfm00785
Organism: Pyrolobus fumarii (Prokaryotes > Archaea > Thermoproteota > Pyrolobus)
The steps and any description are KEGG's general ones. This genome's genes are matched to them by orthology.
Class: Metabolism > Metabolism of cofactors and vitamins

Glycine cleavage system (module M00621, complete in this genome)
1. Glycine + Lipoylprotein <=> [Protein]-S8-aminomethyldihydrolipoyllysine + CO2 (R03425, EC 1.4.4.2). Catalysed by glycine cleavage system P protein (glycine dehydrogenase) subunit 1: Pyrfu_0855; glycine cleavage system P protein (glycine dehydrogenase) subunit 2: Pyrfu_0854.
2. [Protein]-S8-aminomethyldihydrolipoyllysine + Tetrahydrofolate <=> Dihydrolipoylprotein + 5,10-Methylenetetrahydrofolate + Ammonia (R04125, EC 2.1.2.10). Catalysed by glycine cleavage system T protein (aminomethyltransferase): Pyrfu_0999.
3. Dihydrolipoylprotein <=> Lipoylprotein. Dihydrolipoylprotein + NAD+ <=> Lipoylprotein + NADH + H+ (R03815, EC 1.8.1.4). Catalysed by dihydrolipoyl dehydrogenase: Pyrfu_1144.
4. From the substrate of step 2: Glycine + Tetrahydrofolate => Ammonia + 5,10-Methylenetetrahydrofolate. Glycine + Tetrahydrofolate + NAD+ <=> 5,10-Methylenetetrahydrofolate + Ammonia + CO2 + NADH + H+ (R01221, EC 1.4.1.27). Catalysed by glycine cleavage system P protein (glycine dehydrogenase) subunit 1: Pyrfu_0855; glycine cleavage system P protein (glycine dehydrogenase) subunit 2: Pyrfu_0854; dihydrolipoyl dehydrogenase: Pyrfu_1144; glycine cleavage system T protein (aminomethyltransferase): Pyrfu_0999; glycine cleavage system H protein: Pyrfu_0135.

Further reactions
Enzyme N6-(dihydrolipoyl)lysine <=> Enzyme N6-(lipoyl)lysine. Enzyme N6-(dihydrolipoyl)lysine + NAD+ <=> Enzyme N6-(lipoyl)lysine + NADH + H+ (R07618, EC 1.8.1.4). Catalysed by dihydrolipoyl dehydrogenase: Pyrfu_1144.
[Glycine cleavage system H]-N6-octanoyl-L-lysine <=> Dihydrolipoylprotein (R12691). Catalysed by lipoyl synthase: Pyrfu_1488; lipoyl synthase: Pyrfu_1489.
(R)-Lipoate => Lipoyl-AMP. ATP + (R)-Lipoate <=> Diphosphate + Lipoyl-AMP (R07770, EC 6.3.1.20). Catalysed by lipoate---protein ligase: Pyrfu_0731.
Octanoic acid => [Lipoyl-carrier protein E2]-N6-octanoyl-L-lysine. ATP + Octanoic acid + Lipoyl-carrier protein E2 <=> [Lipoyl-carrier protein E2]-N6-octanoyl-L-lysine + AMP + Diphosphate (R12429, EC 6.3.1.20). Catalysed by lipoate---protein ligase: Pyrfu_0731.
(R)-Lipoate => Lipoylprotein. ATP + (R)-Lipoate + Glycine cleavage system H <=> Lipoylprotein + AMP + Diphosphate (R12433, EC 6.3.1.20). Catalysed by lipoate---protein ligase: Pyrfu_0731.
Dihydrolipoate => Dihydrolipoyl-AMP. ATP + Dihydrolipoate <=> Dihydrolipoyl-AMP + Diphosphate (R12434). Catalysed by lipoate---protein ligase: Pyrfu_0731.
(R)-Lipoate => Enzyme N6-(lipoyl)lysine. ATP + (R)-Lipoate + Lipoyl-carrier protein E2 <=> Enzyme N6-(lipoyl)lysine + AMP + Diphosphate (R12449, EC 6.3.1.20). Catalysed by lipoate---protein ligase: Pyrfu_0731.

Compounds on the reference map, across all species
CO2; Ammonia; Pyruvate; Acetyl-CoA; 2-Oxoglutarate; Glycine; Thiamin diphosphate; Succinyl-CoA; Tetrahydrofolate; 3-Methyl-2-oxobutanoic acid; 5,10-Methylenetetrahydrofolate; 4-Methyl-2-oxopentanoate; 2-Oxoadipate; Glutaryl-CoA; 2-Methylpropanoyl-CoA; (S)-3-Methyl-2-oxopentanoic acid; [Protein]-S8-aminomethyldihydrolipoyllysine; Octanoyl-CoA; Lipoylprotein; Dihydrolipoate; 3-Methylbutanoyl-CoA; Dihydrolipoylprotein; 2-(alpha-Hydroxyethyl)thiamine diphosphate; 3-Carboxy-1-hydroxypropyl-ThPP; Octanoyl-[acp]; [Dihydrolipoyllysine-residue succinyltransferase] S-glutaryldihydrolipoyllysine; Octanoic acid; Enzyme N6-(lipoyl)lysine; Enzyme N6-(dihydrolipoyl)lysine; 3-Methyl-1-hydroxybutyl-ThPP; [Dihydrolipoyllysine-residue (2-methylpropanoyl)transferase] S-(3-methylbutanoyl)dihydrolipoyllysine; 2-Methyl-1-hydroxypropyl-ThPP; [Dihydrolipoyllysine-residue (2-methylpropanoyl)transferase] S-(2-methylpropanoyl)dihydrolipoyllysine; 2-Methyl-1-hydroxybutyl-ThPP; [Dihydrolipoyllysine-residue (2-methylpropanoyl)transferase] S-(2-methylbutanoyl)dihydrolipoyllysine; (S)-2-Methylbutanoyl-CoA; Lipoyl-AMP; (R)-Lipoate; [Dihydrolipoyllysine-residue succinyltransferase] S-succinyldihydrolipoyllysine; [Dihydrolipoyllysine-residue acetyltransferase] S-acetyldihydrolipoyllysine; [Glycine cleavage system H]-N6-octanoyl-L-lysine; [Lipoyl-carrier protein E2]-N6-octanoyl-L-lysine; Dihydrolipoyl-AMP; 4-Carboxy-1-hydroxybutyryl-ThPP

Modules complete in this genome
Glycine cleavage system (M00621)
Pyruvate oxidation, pyruvate => acetyl-CoA (M00307)

Related pathways
Citrate cycle (TCA cycle); Fatty acid biosynthesis; Glycine, serine and threonine metabolism; Valine, leucine and isoleucine degradation; Lysine degradation; Pyruvate metabolism
